EMBL GEMs Corynebacterium fournierii Marseille P2948: Butanoate metabolism
Organism: Corynebacterium fournierii Marseille P2948
4 reactions and 3 genes.
The model file names no subsystems; reactions are grouped by the subsystem or pathway that their identifiers have in BiGG, VMH, KEGG or MetaCyc, so a group may be only a fragment of its pathway.

reaction | equation | compartment | EC | gene rule | PMID
R R  butanediol dehydrogenase | Nicotinamide adenine dinucleotide + R R 2 3 Butanediol ⇌ H+ + Nicotinamide adenine dinucleotide - reduced + R Acetoin | cytosol | 1.1.1.4 | WP_085956666.1 | -
Acetoin dehydrogenase | Nicotinamide adenine dinucleotide + R Acetoin → H+ + Nicotinamide adenine dinucleotide - reduced + Diacetyl | cytosol | 1.1.1.303 | WP_085957466.1 | -
Acetoin dehydrogenase | Nicotinamide adenine dinucleotide phosphate + R Acetoin → H+ + Nicotinamide adenine dinucleotide phosphate - reduced + Diacetyl | cytosol | - | WP_085957466.1 | -
HCO3 equilibration reaction | CO2 + H2O ⇌ H+ + Bicarbonate | cytosol | 4.2.1.1 | WP_085957271.1 (can also be spontaneous) | -